Purine metabolism - Chromobacterium paludis
KEGG pathway chrm00230
Organism: Chromobacterium paludis (Prokaryotes > Bacteria > Betaproteobacteria > Chromobacterium)
Derived from the reference map by orthology, which does not show that the pathway is active here.
Class: Metabolism > Nucleotide metabolism

[De novo purine biosynthesis, PRPP + glutamine => IMP (module M00048, complete in this genome)]
Step 1: 5-Phospho-alpha-D-ribose 1-diphosphate + L-Glutamine => 5-Phosphoribosylamine. 5-Phosphoribosylamine + Diphosphate + L-Glutamate <=> L-Glutamine + 5-Phospho-alpha-D-ribose 1-diphosphate + H2O (R01072, EC 2.4.2.14). Catalysed by amidophosphoribosyltransferase: purF (FYK34_06845).
Step 2: 5-Phosphoribosylamine => 5'-Phosphoribosylglycinamide. ATP + 5-Phosphoribosylamine + Glycine <=> ADP + Orthophosphate + 5'-Phosphoribosylglycinamide (R04144, EC 6.3.4.13). Catalysed by phosphoribosylamine---glycine ligase: purD (FYK34_15930).
Step 3: 5'-Phosphoribosylglycinamide => 5'-Phosphoribosyl-N-formylglycinamide. 10-Formyltetrahydrofolate + 5'-Phosphoribosylglycinamide <=> Tetrahydrofolate + 5'-Phosphoribosyl-N-formylglycinamide (R04325, EC 2.1.2.2). Catalysed by phosphoribosylglycinamide formyltransferase 1: FYK34_12540.
Step 4: 5'-Phosphoribosyl-N-formylglycinamide => 2-(Formamido)-N1-(5'-phosphoribosyl)acetamidine. ATP + 5'-Phosphoribosyl-N-formylglycinamide + L-Glutamine + H2O <=> ADP + Orthophosphate + 2-(Formamido)-N1-(5'-phosphoribosyl)acetamidine + L-Glutamate (R04463, EC 6.3.5.3). Catalysed by phosphoribosylformylglycinamidine synthase: purL (FYK34_07670).
Step 5: 2-(Formamido)-N1-(5'-phosphoribosyl)acetamidine => Aminoimidazole ribotide. ATP + 2-(Formamido)-N1-(5'-phosphoribosyl)acetamidine <=> ADP + Orthophosphate + Aminoimidazole ribotide (R04208, EC 6.3.3.1). Catalysed by phosphoribosylformylglycinamidine cyclo-ligase: purM (FYK34_12535).
Step 6: Aminoimidazole ribotide => 5-Carboxyamino-1-(5-phospho-D-ribosyl)imidazole. ATP + Aminoimidazole ribotide + HCO3- <=> ADP + Orthophosphate + 5-Carboxyamino-1-(5-phospho-D-ribosyl)imidazole (R07404, EC 6.3.4.18). Catalysed by 5-(carboxyamino)imidazole ribonucleotide synthase: FYK34_17720.
Step 7: 5-Carboxyamino-1-(5-phospho-D-ribosyl)imidazole <=> 1-(5-Phospho-D-ribosyl)-5-amino-4-imidazolecarboxylate (R07405, EC 5.4.99.18). Catalysed by 5-(carboxyamino)imidazole ribonucleotide mutase: purE (FYK34_17725).
Step 8: 1-(5-Phospho-D-ribosyl)-5-amino-4-imidazolecarboxylate <=> 1-(5'-Phosphoribosyl)-5-amino-4-(N-succinocarboxamide)-imidazole. ATP + 1-(5-Phospho-D-ribosyl)-5-amino-4-imidazolecarboxylate + L-Aspartate <=> ADP + Orthophosphate + 1-(5'-Phosphoribosyl)-5-amino-4-(N-succinocarboxamide)-imidazole (R04591, EC 6.3.2.6). Catalysed by phosphoribosylaminoimidazole-succinocarboxamide synthase: FYK34_17710.
Step 9: 1-(5'-Phosphoribosyl)-5-amino-4-(N-succinocarboxamide)-imidazole <=> 1-(5'-Phosphoribosyl)-5-amino-4-imidazolecarboxamide. 1-(5'-Phosphoribosyl)-5-amino-4-(N-succinocarboxamide)-imidazole <=> Fumarate + 1-(5'-Phosphoribosyl)-5-amino-4-imidazolecarboxamide (R04559, EC 4.3.2.2). Catalysed by adenylosuccinate lyase: purB (FYK34_13955).
Step 10: 1-(5'-Phosphoribosyl)-5-amino-4-imidazolecarboxamide => 1-(5'-Phosphoribosyl)-5-formamido-4-imidazolecarboxamide. 10-Formyltetrahydrofolate + 1-(5'-Phosphoribosyl)-5-amino-4-imidazolecarboxamide <=> Tetrahydrofolate + 1-(5'-Phosphoribosyl)-5-formamido-4-imidazolecarboxamide (R04560, EC 2.1.2.3). Catalysed by phosphoribosylaminoimidazolecarboxamide formyltransferase / IMP cyclohydrolase: purH (FYK34_15935).
Step 11: 1-(5'-Phosphoribosyl)-5-formamido-4-imidazolecarboxamide <=> IMP. IMP + H2O <=> 1-(5'-Phosphoribosyl)-5-formamido-4-imidazolecarboxamide (R01127, EC 3.5.4.10). Catalysed by phosphoribosylaminoimidazolecarboxamide formyltransferase / IMP cyclohydrolase: purH.

[Guanine ribonucleotide biosynthesis, IMP => GDP,GTP (module M00050, complete in this genome)]
Step 1: IMP => Xanthosine 5'-phosphate. IMP + NAD+ + H2O <=> Xanthosine 5'-phosphate + NADH + H+ (R01130, EC 1.1.1.205). Catalysed by IMP dehydrogenase: guaB (FYK34_01945).
Step 2: Xanthosine 5'-phosphate => GMP. ATP + Xanthosine 5'-phosphate + Ammonia <=> AMP + Diphosphate + GMP (R01230, EC 6.3.5.2). Catalysed by GMP synthase (glutamine-hydrolysing): guaA (FYK34_11710). Alternatively: ATP + Xanthosine 5'-phosphate + L-Glutamine + H2O <=> AMP + Diphosphate + GMP + L-Glutamate (R01231, EC 6.3.5.2). Catalysed by GMP synthase (glutamine-hydrolysing): guaA.
Step 3: GMP <=> GDP. ATP + GMP <=> ADP + GDP (R00332, EC 2.7.4.8). Catalysed by guanylate kinase: FYK34_13620.
Step 4: GDP <=> GTP. ATP + GDP <=> ADP + GTP (R00330, EC 2.7.4.6). Catalysed by nucleoside-diphosphate kinase: FYK34_12170.

[Adenine ribonucleotide biosynthesis, IMP => ADP,ATP (module M00049, complete in this genome)]
Step 1: IMP => N6-(1,2-Dicarboxyethyl)-AMP. GTP + IMP + L-Aspartate <=> GDP + Orthophosphate + N6-(1,2-Dicarboxyethyl)-AMP (R01135, EC 6.3.4.4). Catalysed by adenylosuccinate synthase: FYK34_12100.
Step 2: N6-(1,2-Dicarboxyethyl)-AMP => AMP. N6-(1,2-Dicarboxyethyl)-AMP <=> Fumarate + AMP (R01083, EC 4.3.2.2). Catalysed by adenylosuccinate lyase: purB.
Step 3: AMP <=> ADP. ATP + AMP <=> 2 ADP (R00127, EC 2.7.4.3). Catalysed by adenylate kinase: FYK34_11100.
Step 4: ADP <=> ATP. ATP + NDP <=> ADP + Nucleoside triphosphate (R00331, EC 2.7.4.6). Catalysed by nucleoside-diphosphate kinase: FYK34_12170.

[Deoxyribonucleotide biosynthesis, ADP/GDP/CDP/UDP => dATP/dGTP/dCTP/dUTP (module M00053, complete in this genome)]
Step 1: ADP => dADP. dADP + Thioredoxin disulfide + H2O <=> Thioredoxin + ADP (R02017, EC 1.17.4.1). Catalysed by ribonucleoside-diphosphate reductase alpha chain: FYK34_02490, FYK34_06260; ribonucleoside-diphosphate reductase beta chain: FYK34_06240.
Step 2: dADP <=> dATP. ATP + dADP <=> ADP + dATP (R01137, EC 2.7.4.6). Catalysed by nucleoside-diphosphate kinase: FYK34_12170.
Step 3: New starting compound: GDP => dGDP. dGDP + Thioredoxin disulfide + H2O <=> GDP + Thioredoxin (R02019, EC 1.17.4.1). Catalysed by ribonucleoside-diphosphate reductase alpha chain: FYK34_02490, FYK34_06260; ribonucleoside-diphosphate reductase beta chain: FYK34_06240.
Step 4: dGDP <=> dGTP. ATP + dGDP <=> ADP + dGTP (R01857, EC 2.7.4.6). Catalysed by nucleoside-diphosphate kinase: FYK34_12170.
Step 5: New starting compound: CDP => dCDP. dCDP + Thioredoxin disulfide + H2O <=> Thioredoxin + CDP (R02024, EC 1.17.4.1). Catalysed by ribonucleoside-diphosphate reductase alpha chain: FYK34_02490, FYK34_06260; ribonucleoside-diphosphate reductase beta chain: FYK34_06240.
Step 6: dCDP => dCTP. ATP + dCDP <=> ADP + dCTP (R02326, EC 2.7.4.6). Catalysed by nucleoside-diphosphate kinase: FYK34_12170.
Step 7: New starting compound: UDP => dUDP. dUDP + Thioredoxin disulfide + H2O <=> Thioredoxin + UDP (R02018, EC 1.17.4.1). Catalysed by ribonucleoside-diphosphate reductase alpha chain: FYK34_02490, FYK34_06260; ribonucleoside-diphosphate reductase beta chain: FYK34_06240.
Step 8: dUDP => dUTP. ATP + dUDP <=> ADP + dUTP (R02331, EC 2.7.4.6). Catalysed by nucleoside-diphosphate kinase: FYK34_12170.

[Adenine ribonucleotide degradation, AMP => Urate (module M00958, partly present)]
Step 1: AMP => IMP. Reaction R00181. No gene is listed for this step.
Step 2: IMP => Inosine. IMP + H2O <=> Inosine + Orthophosphate (R01126, EC 3.1.3.5). Catalysed by 5'-nucleotidase: FYK34_09735; 5'-nucleotidase: FYK34_10425; 5'/3'-nucleotidase: surE (FYK34_12865).
Step 3: From the substrate of step 1: AMP => Adenosine. AMP + H2O <=> Adenosine + Orthophosphate (R00183, EC 3.1.3.5). Catalysed by 5'-nucleotidase: FYK34_09735; 5'-nucleotidase: FYK34_10425; 5'/3'-nucleotidase: surE.
Step 4: Adenosine => Inosine. Adenosine + H2O <=> Inosine + Ammonia (R01560, EC 3.5.4.4). Catalysed by purine-nucleoside/S-methyl-5'-thioadenosine phosphorylase / adenosine deaminase: pgeF (FYK34_06040).
Step 5: Inosine <=> Hypoxanthine. Inosine + Orthophosphate <=> Hypoxanthine + alpha-D-Ribose 1-phosphate (R01863, EC 2.4.2.1). Catalysed by purine-nucleoside phosphorylase: deoD (FYK34_12960); purine-nucleoside/S-methyl-5'-thioadenosine phosphorylase / adenosine deaminase: pgeF.
Step 6: Hypoxanthine => Xanthine. Reaction R01768 or R01769. No gene is listed for this step.
Step 7: Xanthine => Urate. Reaction R02103 or R02107. No gene is listed for this step.

[Guanine ribonucleotide degradation, GMP => Urate (module M00959, partly present)]
Step 1: GMP => Guanosine. GMP + H2O <=> Guanosine + Orthophosphate (R01227, EC 3.1.3.5). Catalysed by 5'-nucleotidase: FYK34_09735; 5'-nucleotidase: FYK34_10425; 5'/3'-nucleotidase: surE.
Step 2: Guanosine <=> Guanine. Guanosine + Orthophosphate <=> Guanine + alpha-D-Ribose 1-phosphate (R02147, EC 2.4.2.1). Catalysed by purine-nucleoside phosphorylase: deoD; purine-nucleoside/S-methyl-5'-thioadenosine phosphorylase / adenosine deaminase: pgeF.
Step 3: Guanine => Xanthine. Guanine + H2O <=> Xanthine + Ammonia (R01676, EC 3.5.4.3). Catalysed by guanine deaminase: guaD (FYK34_15825).
Step 4: Xanthine => Urate. Reaction R02103 or R02107. No gene is listed for this step.

[Further reactions]
- D-Ribose 5-phosphate => 5-Phospho-alpha-D-ribose 1-diphosphate. ATP + D-Ribose 5-phosphate <=> AMP + 5-Phospho-alpha-D-ribose 1-diphosphate (R01049, EC 2.7.6.1). Catalysed by ribose-phosphate pyrophosphokinase: FYK34_19955.
- 1-(5'-Phosphoribosyl)-5-amino-4-imidazolecarboxamide <=> 5-Amino-4-imidazolecarboxyamide. 1-(5'-Phosphoribosyl)-5-amino-4-imidazolecarboxamide + Diphosphate <=> 5-Amino-4-imidazolecarboxyamide + 5-Phospho-alpha-D-ribose 1-diphosphate (R04378, EC 2.4.2.7). Catalysed by adenine phosphoribosyltransferase: FYK34_13630.
- Hypoxanthine => IMP. IMP + Diphosphate <=> Hypoxanthine + 5-Phospho-alpha-D-ribose 1-diphosphate (R01132, EC 2.4.2.8). Catalysed by hypoxanthine phosphoribosyltransferase: FYK34_14185.
- Adenine <=> Deoxyadenosine. Deoxyadenosine + Orthophosphate <=> Adenine + 2-Deoxy-D-ribose 1-phosphate (R02557, EC 2.4.2.1). Catalysed by purine-nucleoside phosphorylase: deoD.
- dAMP <=> dADP. ATP + dAMP <=> ADP + dADP (R01547, EC 2.7.4.3). Catalysed by adenylate kinase: FYK34_11100.
- dAMP <=> Deoxyadenosine. dAMP + H2O <=> Deoxyadenosine + Orthophosphate (R02088, EC 3.1.3.5). Catalysed by 5'-nucleotidase: FYK34_09735; 5'-nucleotidase: FYK34_10425; 5'/3'-nucleotidase: surE.
- Deoxyinosine <=> Hypoxanthine. Deoxyinosine + Orthophosphate <=> Hypoxanthine + 2-Deoxy-D-ribose 1-phosphate (R02748, EC 2.4.2.1). Catalysed by purine-nucleoside phosphorylase: deoD.
- AMP <=> Adenine. AMP + Diphosphate <=> Adenine + 5-Phospho-alpha-D-ribose 1-diphosphate (R00190, EC 2.4.2.7). Catalysed by adenine phosphoribosyltransferase: FYK34_13630.
- Adenosine <=> AMP. ATP + Adenosine <=> ADP + AMP (R00185, EC 2.7.1.20). Catalysed by adenosine kinase: FYK34_18880.
- Adenosine <=> Adenine. Adenosine + Orthophosphate <=> Adenine + alpha-D-Ribose 1-phosphate (R01561, EC 2.4.2.1). Catalysed by purine-nucleoside phosphorylase: deoD; purine-nucleoside/S-methyl-5'-thioadenosine phosphorylase / adenosine deaminase: pgeF.
- Xanthine => Xanthosine 5'-phosphate. Xanthosine 5'-phosphate + Diphosphate <=> Xanthine + 5-Phospho-alpha-D-ribose 1-diphosphate (R02142, EC 2.4.2.8). Catalysed by hypoxanthine phosphoribosyltransferase: FYK34_14185.
- Xanthosine 5'-phosphate => Xanthosine. Xanthosine 5'-phosphate + H2O <=> Xanthosine + Orthophosphate (R02719, EC 3.1.3.5). Catalysed by 5'-nucleotidase: FYK34_09735; 5'-nucleotidase: FYK34_10425; 5'/3'-nucleotidase: surE.
- Xanthosine <=> Xanthine. Xanthosine + Orthophosphate <=> Xanthine + alpha-D-Ribose 1-phosphate (R02297, EC 2.4.2.1). Catalysed by purine-nucleoside phosphorylase: deoD.
- Carbamoyl phosphate => HCO3- + Ammonia. ATP + Ammonia + HCO3- <=> ADP + Carbamoyl phosphate + H2O (R00150, EC 2.7.2.2). Catalysed by carbamate kinase: arcC (FYK34_13670).
- P1,P4-Bis(5'-adenosyl)tetraphosphate => ADP. P1,P4-Bis(5'-adenosyl)tetraphosphate + H2O <=> 2 ADP (R00125, EC 3.6.1.41). Catalysed by bis(5'-nucleosyl)-tetraphosphatase (symmetrical): FYK34_19920.
- 3',5'-Cyclic AMP => AMP. 3',5'-Cyclic AMP + H2O <=> AMP (R00191, EC 3.1.4.53). Catalysed by 3',5'-cyclic-AMP phosphodiesterase: FYK34_14840.
- ATP => dATP. ATP + Formate <=> dATP + CO2 + H2O (R11634, EC 1.1.98.6). Catalysed by ribonucleoside-triphosphate reductase (formate): nrdD (FYK34_06310).
- GMP => IMP. IMP + Ammonia + NADP+ <=> GMP + NADPH + H+ (R01134, EC 1.7.1.7). Catalysed by GMP reductase: FYK34_08790.
- Guanine => GMP. GMP + Diphosphate <=> Guanine + 5-Phospho-alpha-D-ribose 1-diphosphate (R01229, EC 2.4.2.8). Catalysed by hypoxanthine phosphoribosyltransferase: FYK34_14185.
- dGTP => dGMP. dGTP + H2O <=> dGMP + Diphosphate (R01855, EC 3.6.1.-). Catalysed by XTP/dITP diphosphohydrolase: rdgB (FYK34_00310).
- dGMP <=> Deoxyguanosine. dGMP + H2O <=> Deoxyguanosine + Orthophosphate (R01968, EC 3.1.3.5). Catalysed by 5'-nucleotidase: FYK34_09735; 5'-nucleotidase: FYK34_10425; 5'/3'-nucleotidase: surE.
- dGMP <=> dGDP. ATP + dGMP <=> ADP + dGDP (R02090, EC 2.7.4.8). Catalysed by guanylate kinase: FYK34_13620.
- N6-Succino-2-amino-2'-deoxyadenylate => dZMP. N6-Succino-2-amino-2'-deoxyadenylate <=> dZMP + Fumarate (R12851, EC 4.3.2.2). Catalysed by adenylosuccinate lyase: purB.
- dZMP => dZDP. dZMP + ATP <=> dZDP + ADP (R12852, EC 2.7.4.8). Catalysed by guanylate kinase: FYK34_13620.
- dZDP => dZTP. dZDP + ATP <=> dZTP + ADP (R12853, EC 2.7.4.6). Catalysed by nucleoside-diphosphate kinase: FYK34_12170.
- Deoxyguanosine <=> Guanine. Deoxyguanosine + Orthophosphate <=> Guanine + 2-Deoxy-D-ribose 1-phosphate (R01969, EC 2.4.2.1). Catalysed by purine-nucleoside phosphorylase: deoD.
- dGTP => Deoxyguanosine. dGTP + H2O <=> Deoxyguanosine + Triphosphate (R01856, EC 3.1.5.1). Catalysed by dGTPase: FYK34_10390.
- GTP => Guanosine 3'-diphosphate 5'-triphosphate. ATP + GTP <=> AMP + Guanosine 3'-diphosphate 5'-triphosphate (R00429, EC 2.7.6.5). Catalysed by GTP pyrophosphokinase: FYK34_12980; GTP diphosphokinase / guanosine-3',5'-bis(diphosphate) 3'-diphosphatase: FYK34_13610.
- Guanosine 3'-diphosphate 5'-triphosphate <=> Guanosine 3',5'-bis(diphosphate). Guanosine 3'-diphosphate 5'-triphosphate + H2O <=> Guanosine 3',5'-bis(diphosphate) + Orthophosphate (R03409, EC 3.6.1.11, 3.6.1.40). Catalysed by exopolyphosphatase / guanosine-5'-triphosphate,3'-diphosphate pyrophosphatase: ppx (FYK34_01750).
- Guanosine 3',5'-bis(diphosphate) <=> GDP. Guanosine 3',5'-bis(diphosphate) + H2O <=> GDP + Diphosphate (R00336, EC 3.1.7.2). Catalysed by GTP diphosphokinase / guanosine-3',5'-bis(diphosphate) 3'-diphosphatase: FYK34_13610.
- GTP => dGTP. GTP + Formate <=> dGTP + CO2 + H2O (R11633, EC 1.1.98.6). Catalysed by ribonucleoside-triphosphate reductase (formate): nrdD.
- IDP <=> ITP. ATP + IDP <=> ADP + ITP (R00722, EC 2.7.4.6). Catalysed by nucleoside-diphosphate kinase: FYK34_12170.
- ITP => IMP. ITP + H2O <=> IMP + Diphosphate (R00720, EC 3.6.1.66). Catalysed by XTP/dITP diphosphohydrolase: rdgB.
- ADP-ribose => D-Ribose 5-phosphate. ADP-ribose + H2O <=> AMP + D-Ribose 5-phosphate (R01054, EC 3.6.1.13, 3.6.1.-). Catalysed by ADP-ribose diphosphatase: FYK34_04145.
- alpha-D-Ribose 1-phosphate <=> D-Ribose 5-phosphate (R01057, EC 5.4.2.2, 5.4.2.7). Catalysed by phosphopentomutase: FYK34_12965; phosphomannomutase / phosphoglucomutase: FYK34_08065.
- XTP => Xanthosine 5'-phosphate. XTP + H2O <=> Xanthosine 5'-phosphate + Diphosphate (R02720, EC 3.6.1.66). Catalysed by XTP/dITP diphosphohydrolase: rdgB.
- dIDP <=> dITP. ATP + dIDP <=> ADP + dITP (R03530, EC 2.7.4.6). Catalysed by nucleoside-diphosphate kinase: FYK34_12170.
- dITP => 2'-Deoxyinosine 5'-phosphate. dITP + H2O <=> 2'-Deoxyinosine 5'-phosphate + Diphosphate (R03531, EC 3.6.1.66). Catalysed by XTP/dITP diphosphohydrolase: rdgB.
- 2',3'-Cyclic AMP => 3'-AMP. 2',3'-Cyclic AMP + H2O <=> 3'-AMP (R03537, EC 3.1.4.16). Catalysed by 2',3'-cyclic-nucleotide 2'-phosphodiesterase / 3'-nucleotidase: FYK34_03370.
- 3'-AMP => Adenosine. 3'-AMP + H2O <=> Adenosine + Orthophosphate (R01562, EC 3.1.3.6). Catalysed by 2',3'-cyclic-nucleotide 2'-phosphodiesterase / 3'-nucleotidase: FYK34_03370; 5'/3'-nucleotidase: surE.
- 2',3'-Cyclic GMP => Guanosine 3'-phosphate. 2',3'-Cyclic GMP + H2O <=> Guanosine 3'-phosphate (R05135, EC 3.1.4.16). Catalysed by 2',3'-cyclic-nucleotide 2'-phosphodiesterase / 3'-nucleotidase: FYK34_03370.
- Guanosine 3'-phosphate => Guanosine. Guanosine 3'-phosphate + H2O <=> Guanosine + Orthophosphate (R02148, EC 3.1.3.6). Catalysed by 2',3'-cyclic-nucleotide 2'-phosphodiesterase / 3'-nucleotidase: FYK34_03370; 5'/3'-nucleotidase: surE.
- Sulfate => Adenylyl sulfate. ATP + Sulfate <=> Diphosphate + Adenylyl sulfate (R00529, EC 2.7.7.4). Catalysed by sulfate adenylyltransferase subunit 1: cysN (FYK34_06680); sulfate adenylyltransferase subunit 2: cysD (FYK34_06675).
- Adenylyl sulfate => 3'-Phosphoadenylyl sulfate. ATP + Adenylyl sulfate <=> ADP + 3'-Phosphoadenylyl sulfate (R00509, EC 2.7.1.25). Catalysed by adenylylsulfate kinase: cysC (FYK34_08080).

[Modules complete in this genome]
- De novo purine biosynthesis, PRPP + glutamine => IMP (M00048)
- Adenine ribonucleotide biosynthesis, IMP => ADP,ATP (M00049)
- Guanine ribonucleotide biosynthesis, IMP => GDP,GTP (M00050)
- Deoxyribonucleotide biosynthesis, ADP/GDP/CDP/UDP => dATP/dGTP/dCTP/dUTP (M00053)
- PRPP biosynthesis, ribose-5P => PRPP (M00005)
